EMBL GEMs Herbidospora sakaeratensis NBRC 102641: Aromatic Acid Breakdown
Organism: Herbidospora sakaeratensis NBRC 102641
3 reactions and 5 genes.
The model file names no subsystems; reactions are grouped by the subsystem or pathway that their identifiers have in BiGG, VMH, KEGG or MetaCyc, so a group may be only a fragment of its pathway.

1. HPA permease (3HOXPACt2pp)
   H+ [periplasm] + 3 Hydroxyphenylacetic acid [periplasm] → H+ [cytosol] + 3 Hydroxyphenylacetic acid [cytosol]
   Genes: WP_062339160.1

2. HPA monooxygenase (3HPAOX), EC 1.14.14.9
   H+ + NADH + O2 + 3 Hydroxyphenylacetic acid → H2O + NAD+ + 3-4-Dihydroxyphenylacetate  (cytosol)
   Genes: WP_062333222.1 and WP_062333266.1

3. Phenylacetic acid transport via outer membrane porin (PACt1)
   Phenylacetic acid [extracellular space] ⇌ Phenylacetic acid [periplasm]
   Genes: WP_062334354.1 or WP_062340226.1